Nitrogen metabolism in Mycobacterium lepromatosis Mx1 22A
Subsystem of EMBL GEMs Mycobacterium lepromatosis Mx1 22A, a genome-scale metabolic model of Mycobacterium lepromatosis Mx1 22A. It holds 3 reactions and 2 genes.
The model file names no subsystems; reactions are grouped by the subsystem or pathway that their identifiers have in BiGG, VMH, KEGG or MetaCyc, so a group may be only a fragment of its pathway.

1. Agmatine deaminase, EC 3.5.3.12
   Agmatine + H2O → H+ + Ammonium + N-Carbamoylputrescine  (cytosol)

2. N-carbamoylputrescine amidohydrolase
   2 H+ + 2 H2O + N-Carbamoylputrescine → Bicarbonate + Ammonium + Putrescine  (cytosol)

3. Carboxylic acid dissociation
   CO2 + H2O ⇌ Carbonic acid  (cytosol)
   Genes: WP_045843488.1 or WP_045843713.1

Genes: WP_045843488.1, WP_045843713.1